A KEGG organism pathway
Organism: Dickeya zeae (Prokaryotes > Bacteria > Enterobacteria > Dickeya)
Derived from the reference map by orthology, which does not show that the pathway is active here.
Only part of this genome's gene assignments is listed here.

[Genes]
lacZ (W909_07120): beta-galactosidase [K01190; EC 3.2.1.23]

Name of this pathway: Other glycan degradation - Dickeya zeae
KEGG pathway dzc00511
Class: Metabolism > Glycan biosynthesis and metabolism
